Organism: Pseudomonas prosekii. Proteins placed by automatic annotation (unreviewed entries).

Sub-pathway: (R)-pantoate from 3-methyl-2-oxobutanoate
Step 1 of 2: 3-methyl-2-oxobutanoate hydroxymethyltransferase (EC 2.1.2.11). Genes: panB (CS078_17790, A0A1H1YTM5), panB (CS078_23075, A0A3L8CC91), panB (CS078_22165, A0A3L8CCJ5)
  (6R)-5,10-methylene-5,6,7,8-tetrahydrofolate + 3-methyl-2-oxobutanoate + H2O = 2-dehydropantoate + (6S)-5,6,7,8-tetrahydrofolate [RHEA:11824]
Step 2 of 2: 2-dehydropantoate 2-reductase (EC 1.1.1.169). Genes: CS078_09195 (A0A3L8CR97), CS078_03840 (A0A3L8D0C0)
  (R)-pantoate + NADP(+) = 2-dehydropantoate + NADPH + H(+) [RHEA:16233]

Sub-pathway: (R)-pantothenate from (R)-pantoate and beta-alanine
Step 1 of 1: pantoate--beta-alanine ligase (AMP-forming) (EC 6.3.2.1). Genes: panC (CS078_17795, A0A3L8CHH1)
  (R)-pantoate + beta-alanine + ATP = (R)-pantothenate + AMP + diphosphate + H(+) [RHEA:10912]

Pathway: (R)-pantothenate biosynthesis (cofactor biosynthesis) in Pseudomonas prosekii.
